RNA biosynthesis > RNA polymerase II-dependent transcription > upstream transcription pausing
Chenopodium quinoa, MapMan bin assignment (PLAZA 5.0)

Identifier: 15.3.7
Parent bin: RNA biosynthesis > RNA polymerase II-dependent transcription
Child terms with annotated genes: RNA biosynthesis > RNA polymerase II-dependent transcription > upstream transcription pausing > regulatory protein (BDR) (2)

RNA biosynthesis > RNA polymerase II-dependent transcription > upstream transcription pausing > regulatory protein (BDR) (2):
- AUR62024841
- AUR62032378
